L-lysine biosynthesis via DAP pathway in Aliiruegeria lutimaris

Class: Amino-acid biosynthesis. Proteins placed by automatic annotation (unreviewed entries).

Sub-pathway: (S)-tetrahydrodipicolinate from L-aspartate
Step 1 of 4: aspartate kinase (EC 2.7.2.4). Genes: SAMN04488026_103119 (A0A1G8Z602)
  L-aspartate + ATP = 4-phospho-L-aspartate + ADP [RHEA:23776]
Step 2 of 4: aspartate-semialdehyde dehydrogenase (EC 1.2.1.11). Genes: asd (SAMN04488026_10442, A0A1G9CMC4)
  L-aspartate 4-semialdehyde + phosphate + NADP(+) = 4-phospho-L-aspartate + NADPH + H(+) [RHEA:24284]
Step 3 of 4: 4-hydroxy-tetrahydrodipicolinate synthase (EC 4.3.3.7). Genes: dapA (SAMN04488026_104435, A0A1G9CTQ6)
  L-aspartate 4-semialdehyde + pyruvate = (2S,4S)-4-hydroxy-2,3,4,5-tetrahydrodipicolinate + H2O + H(+) [RHEA:34171]
Step 4 of 4: 4-hydroxy-tetrahydrodipicolinate reductase (EC 1.17.1.8). Genes: dapB (SAMN04488026_104426, A0A1G9CRS6)
  (S)-2,3,4,5-tetrahydrodipicolinate + NAD(+) + H2O = (2S,4S)-4-hydroxy-2,3,4,5-tetrahydrodipicolinate + NADH + H(+) [RHEA:35323]
  (S)-2,3,4,5-tetrahydrodipicolinate + NADP(+) + H2O = (2S,4S)-4-hydroxy-2,3,4,5-tetrahydrodipicolinate + NADPH + H(+) [RHEA:35331]

Sub-pathway: LL-2,6-diaminopimelate from (S)-tetrahydrodipicolinate (succinylase route)
Step 1 of 3: 2,3,4,5-tetrahydropyridine-2,6-dicarboxylate N-succinyltransferase (EC 2.3.1.117). Genes: dapD (SAMN04488026_101063, A0A1G8Q8A4)
  (S)-2,3,4,5-tetrahydrodipicolinate + succinyl-CoA + H2O = (S)-2-succinylamino-6-oxoheptanedioate + CoA [RHEA:17325]
Step 3 of 3: succinyl-diaminopimelate desuccinylase (EC 3.5.1.18). Genes: SAMN04488026_100643 (A0A1G8MV26), dapE (SAMN04488026_102222, A0A1G8VT18)
  N-succinyl-(2S,6S)-2,6-diaminopimelate + H2O = (2S,6S)-2,6-diaminopimelate + succinate [RHEA:22608]

Sub-pathway: DL-2,6-diaminopimelate from LL-2,6-diaminopimelate
Step 1 of 1: diaminopimelate epimerase (EC 5.1.1.7). Genes: dapF (SAMN04488026_101028, A0A1G8Q400)
  (2S,6S)-2,6-diaminopimelate = meso-2,6-diaminopimelate [RHEA:15393]

Sub-pathway: L-lysine from DL-2,6-diaminopimelate
Step 1 of 1: diaminopimelate decarboxylase (EC 4.1.1.20). Genes: lysA (SAMN04488026_100880, A0A1G8P669)
  meso-2,6-diaminopimelate + H(+) = L-lysine + CO2 [RHEA:15101]
